Reactions with no subsystem in Neptuniibacter marinus ATR 1 1
Subsystem of EMBL GEMs Neptuniibacter marinus ATR 1 1, a genome-scale metabolic model of Neptuniibacter marinus ATR 1 1. It holds 18 reactions and 15 genes.

- NAD+ + 1-Propanol <-> H+ + NADH + Propanal in the cytosol. Alcohol dehydrogenase (propanol) (EC 1.1.1.202), encoded by WP_067862808.1 or WP_067864574.1.
- O-Acetyl-L-serine + Thiosulfate -> Acetate + S-Sulfo-L-cysteine in the cytosol. CYSS2 (EC 2.5.1.47), encoded by WP_067862185.1.
- Reduced FMN + NADP+ -> FMN + H+ + NADPH in the cytosol. NAD(P)H-flavin oxidoreductase (EC 1.5.1.39), encoded by WP_067867587.1.
- Glutaredoxin (oxidized) + 2 Reduced glutathione -> Glutaredoxin (reduced) + Oxidized glutathione in the cytosol. Glutaredoxin reductase (EC 1.8.4.2), encoded by WP_067864239.1 or WP_067866374.1 or WP_067869325.1.
- (S)-2-Acetolactate + H+ + NADPH -> (R)-2,3-Dihydroxy-3-methylbutanoate + NADP+ in the cytosol. Acetohydroxy acid isomeroreductase (EC 1.1.1.86), encoded by WP_067867299.1.
- 3-Oxohexanoyl-CoA + CoA -> Acetyl-CoA + Butanoyl-CoA in the cytosol. 3-ketoacyl-CoA thiolase (EC 2.3.1.9), encoded by WP_067865711.1.
- Acetoacetyl-CoA + Acetyl-CoA + H2O -> CoA + H+ + Hydroxymethylglutaryl CoA in the cytosol. Hydroxymethylglutaryl CoA synthase (ir) (EC 2.3.3.10), encoded by WP_067866353.1.
- 2 H+ + 2 NADPH + Hydroxymethylglutaryl CoA -> CoA + 2 NADP+ + R Mevalonate in the cytosol. Hydroxymethylglutaryl CoA reductase (ir) (EC 1.1.1.34), encoded by WP_067866357.1.
- 3-Oxooctanoyl-CoA + CoA -> Acetyl-CoA + Hexanoyl-CoA (n-C6:0CoA) in the cytosol. 3-ketoacyl-CoA thiolase (EC 2.3.1.9), encoded by WP_067865711.1.
- 3-Oxodecanoyl-CoA + CoA -> Acetyl-CoA + Octanoyl-CoA (n-C8:0CoA) in the cytosol. 3-ketoacyl-CoA thiolase (EC 2.3.1.9), encoded by WP_067865711.1.
- 3-Oxododecanoyl-CoA + CoA -> Acetyl-CoA + Decanoyl-CoA (n-C10:0CoA) in the cytosol. 3-ketoacyl-CoA thiolase (EC 2.3.1.9), encoded by WP_067865711.1.
- 3-Oxotetradecanoyl-CoA + CoA -> Acetyl-CoA + Dodecanoyl-CoA (n-C12:0CoA) in the cytosol. 3-ketoacyl-CoA thiolase (EC 2.3.1.9), encoded by WP_067865711.1.
- 3-Oxohexadecanoyl-CoA + CoA -> Acetyl-CoA + Tetradecanoyl-CoA (n-C14:0CoA) in the cytosol. 3-ketoacyl-CoA thiolase (EC 2.3.1.9), encoded by WP_067865711.1.
- H2O + 2-Oxopent-4-enoate -> 4-Hydroxy-2-oxopentanoate in the cytosol. OP4ENH3 (EC 4.2.1.80), encoded by WP_067867332.1.
- 4-Hydroxy-2-oxopentanoate -> Acetaldehyde + Pyruvate in the cytosol. HOPNTAL3 (EC 4.1.3.39), encoded by WP_067867325.1.
- H+ + NADH + Ammonium + Pyruvate -> L-Alanine + H2O + NAD+ in the cytosol. L-alanine dehydrogenase (EC 1.4.1.1), encoded by WP_067866734.1.
- 0.000215957 10-Formyltetrahydrofolate + 0.497466 L-Alanine + 0.000215957 S-Adenosyl-L-methionine + 0.286451 L-Arginine + 0.233442 L-Asparagine + 0.233442 L-Aspartate + 52.4155 ATP + 0.00504062 Calcium + 0.00504062 Chloride + 0.000557809 CoA + 9.68419e-05 Co2+ + 0.129292 CTP + 0.000686609 Cu2+ + 0.0886878 L-Cysteine + 0.0253397 DATP + 0.0261638 DCTP + 0.0261638 DGTP + 0.0253397 DTTP + 0.000215957 FAD + 0.00650293 Fe2+ + 0.00756142 Fe3+ + 0.254849 L-Glutamine + 0.254849 L-Glutamate + 0.59329 Glycine + 0.208303 GTP + 47.0666 H2O + 0.0917461 L-Histidine + 0.281354 L-Isoleucine + 0.189029 Potassium + 0.436303 L-Leucine + 0.332324 L-Lysine + 0.148832 L-Methionine + 0.00840103 Magnesium + 0.000215957 5,10-Methylenetetrahydrofolate + 0.000669178 Mn2+ + 9.68419e-05 Menaquinol 8 + 0.00177318 NAD+ + 0.000432883 NADP+ + 0.179414 L-Phenylalanine + 0.214074 L-Proline + 0.000215957 Pyridoxal 5'-phosphate + 0.000215957 Riboflavin + 0.208977 L-Serine + 0.004201 Sulfate + 0.000215957 5,6,7,8-Tetrahydrofolate + 0.000215957 Thiamine diphosphate + 0.245675 L-Threonine + 0.0550478 L-Tryptophan + 0.133541 L-Tyrosine + 0.0968419 Undecaprenyl-diphospho-N-acetylmuramoyl-(N-acetylglucosamine)-L-ala-D-glu-meso-2,6-diaminopimeloyl-D-ala-D-ala + 0.139553 UTP + 0.409798 L-Valine + 0.000330231 Zinc -> 52.2462 ADP + 52.2462 H+ + 52.242 Phosphate + 0.749462 Diphosphate in the cytosol. Biomass reaction, no gene assigned.
- L-Glutamate + N-Succinyl-2-L-amino-6-oxoheptanedioate -> 2-Oxoglutarate + N-Succinyl-LL-2,6-diaminoheptanedioate in the cytosol. Succinyldiaminopimelate transaminase (EC 2.6.1.17), encoded by WP_067862056.1.

Genes: WP_067866734.1, WP_067862808.1, WP_067864574.1, WP_067862185.1, WP_067867587.1, WP_067864239.1, WP_067866374.1, WP_067869325.1, WP_067866357.1, WP_067866353.1, WP_067867325.1, WP_067867299.1, WP_067865711.1, WP_067867332.1, WP_067862056.1